Organism: Caenorhabditis elegans. Proteins placed by automatic annotation (unreviewed entries).

Sub-pathway: alpha-D-mannose 1-phosphate from D-fructose 6-phosphate
Step 1 of 2: mannose-6-phosphate isomerase (EC 5.3.1.8). Genes: C05C8.7 (O16315)
  D-mannose 6-phosphate = D-fructose 6-phosphate [RHEA:12356]

Pathway: GDP-alpha-D-mannose biosynthesis (nucleotide-sugar biosynthesis) in Caenorhabditis elegans.
